# Cell division > plastid division > contractile complex > FtsZ prokaryotic-tubulin filaments > component FtsZ1

Organism: Lotus japonicus
Source: MapMan bin assignment (MapMan store resource 543)

Genes assigned to this bin (1):
- lotjagi6g1v0153100

Identifier: 13.5.1.1.1
Parent bin: Cell division > plastid division > contractile complex > FtsZ prokaryotic-tubulin filaments
